Clusters of the STRING functional association network
Organism: Malus domestica
Each line gives the genes, then the name.

DVH24_027947, DVH24_030921, DVH24_017251, DVH24_031901, DVH24_011273, DVH24_011493, DVH24_015175 -> Peptidase S1, PA clan, chymotrypsin-like fold, and Peptidase M50
DVH24_007719, DVH24_019369, DVH24_005012, DVH24_011468, DVH24_038517 -> Mixed, incl. STELLO-like, and Josephin-1/2
DVH24_028341, DVH24_031127, DVH24_028340, DVH24_012049, DVH24_013059, DVH24_042760, DVH24_006053, DVH24_023993, DVH24_014141, DVH24_023926, DVH24_005260, DVH24_026110, DVH24_023237 -> Mixed, incl. Arsenical pump ATPase, ArsA/GET3, and XPC-binding domain
DVH24_031127, DVH24_028340, DVH24_012049, DVH24_042760, DVH24_023993, DVH24_014141, DVH24_026110, DVH24_023237 -> Mixed, incl. TRC complex, and Golgi to ER traffic protein 4
DVH24_037023, DVH24_031027, DVH24_027718, DVH24_007592, DVH24_028334, DVH24_007140, DVH24_025392, DVH24_039499, DVH24_029642, DVH24_039846, DVH24_040735, DVH24_004573, DVH24_041301, DVH24_004436, DVH24_036240, DVH24_003466, DVH24_036275, DVH24_003252, DVH24_036254, DVH24_026893, DVH24_041835, DVH24_041680, DVH24_032825, DVH24_034539, DVH24_034677, DVH24_034542, DVH24_000536, DVH24_020029, DVH24_020862, DVH24_031988, DVH24_011892, DVH24_014314, DVH24_015877, DVH24_024122, DVH24_011868, DVH24_009975, DVH24_008461, DVH24_010111, DVH24_010570, DVH24_010569, DVH24_000710, DVH24_000726, DVH24_001559, DVH24_014841, DVH24_026763, DVH24_025885, DVH24_038687, DVH24_006470, DVH24_026130, DVH24_023113, DVH24_026538, DVH24_022458, DVH24_009793 -> Mixed, incl. Ubiquitin conjugating enzyme activity, and Ubiquitin domain
DVH24_037023, DVH24_031027, DVH24_027718, DVH24_007592, DVH24_028334, DVH24_007140, DVH24_025392, DVH24_039499, DVH24_029642, DVH24_039846, DVH24_040735, DVH24_004573, DVH24_041301, DVH24_004436, DVH24_036240, DVH24_003466, DVH24_036275, DVH24_003252, DVH24_036254, DVH24_026893, DVH24_041680, DVH24_032825, DVH24_034539, DVH24_034677, DVH24_000536, DVH24_020029, DVH24_020862, DVH24_031988, DVH24_011892, DVH24_015877, DVH24_024122, DVH24_011868, DVH24_009975, DVH24_008461, DVH24_010111, DVH24_010570, DVH24_010569, DVH24_000710, DVH24_000726, DVH24_001559, DVH24_014841, DVH24_026763, DVH24_025885, DVH24_038687, DVH24_006470, DVH24_026130, DVH24_023113, DVH24_026538 -> Mixed, incl. Synthesis of active ubiquitin: roles of E1 and E2 enzymes, and Ubiquitin homologues
DVH24_037023, DVH24_031027, DVH24_027718, DVH24_007592, DVH24_028334, DVH24_025392, DVH24_039499, DVH24_029642, DVH24_039846, DVH24_004573, DVH24_041301, DVH24_004436, DVH24_036240, DVH24_003466, DVH24_036275, DVH24_003252, DVH24_036254, DVH24_026893, DVH24_041680, DVH24_032825, DVH24_034539, DVH24_034677, DVH24_000536, DVH24_020029, DVH24_031988, DVH24_011892, DVH24_015877, DVH24_024122, DVH24_011868, DVH24_009975, DVH24_008461, DVH24_010111, DVH24_010570, DVH24_010569, DVH24_000710, DVH24_001559, DVH24_014841, DVH24_026763, DVH24_038687, DVH24_006470, DVH24_023113, DVH24_026538 -> Ubiquitin domain, and Ubiquitin mediated proteolysis
DVH24_031027, DVH24_027718, DVH24_007592, DVH24_025392, DVH24_039499, DVH24_039846, DVH24_041301, DVH24_036240, DVH24_003466, DVH24_036275, DVH24_003252, DVH24_036254, DVH24_026893, DVH24_041680, DVH24_032825, DVH24_000536, DVH24_015877, DVH24_024122, DVH24_008461, DVH24_010570, DVH24_010569, DVH24_000710, DVH24_014841, DVH24_038687, DVH24_006470, DVH24_023113, DVH24_026538 -> Mixed, incl. Synthesis of active ubiquitin: roles of E1 and E2 enzymes, and Ubiquitin-activating enzyme E1
DVH24_007592, DVH24_025392, DVH24_039846, DVH24_041301, DVH24_036240, DVH24_041680, DVH24_032825, DVH24_024122, DVH24_008461, DVH24_014841, DVH24_023113, DVH24_026538 -> Mixed, incl. Ubiquitin-activating enzyme E1, and Ubiquitin carrier protein 27, UBA domain
DVH24_039846, DVH24_036240, DVH24_041680, DVH24_008461, DVH24_014841 -> Ubiquitin-activating enzyme E1, and Ubiquitin carrier protein 27, UBA domain
DVH24_039499, DVH24_036275, DVH24_003252, DVH24_036254, DVH24_026893, DVH24_015877, DVH24_010569, DVH24_000710, DVH24_038687, DVH24_006470 -> Mixed, incl. Mind bomb, SH3 repeat domain, and Regulation of PTEN localization
DVH24_036275, DVH24_003252, DVH24_000710, DVH24_038687, DVH24_006470 -> Mixed, incl. Zinc finger, ZZ type, and Mind bomb, SH3 repeat domain
DVH24_037023, DVH24_028334, DVH24_029642, DVH24_004573, DVH24_004436, DVH24_034539, DVH24_034677, DVH24_020029, DVH24_031988, DVH24_011892, DVH24_009975, DVH24_010111, DVH24_001559, DVH24_026763 -> Mixed, incl. E3 ubiquitin-protein ligase HECTD1/TRIP12-like, and Ubiquilin
DVH24_037023, DVH24_004573, DVH24_031988, DVH24_009975, DVH24_001559, DVH24_026763 -> E3 ubiquitin-protein ligase HECTD1/TRIP12-like, and Ubiquitin conjugation factor E4
DVH24_003415, DVH24_032989, DVH24_028528, DVH24_024858, DVH24_010319 -> CHIP , U-box domain, and Lipid desaturase domain
DVH24_025185, DVH24_005613, DVH24_026890, DVH24_021800, DVH24_003043 -> Mixed, incl. Protein Sip5/DA2, and Peptidase C65 Otubain
DVH24_016668, DVH24_030223, DVH24_013917, DVH24_008840, DVH24_007764 -> HULC complex, and E3 ubiquitin ligase Bre1
DVH24_027391, DVH24_015497, DVH24_009321, DVH24_000538, DVH24_014235 -> Ubiquitin-conjugating enzyme, and Nuclease associated modular domain 3
DVH24_029586, DVH24_039432, DVH24_003537, DVH24_017079, DVH24_016886, DVH24_016036, DVH24_008256, DVH24_011793, DVH24_011652, DVH24_018305, DVH24_034046, DVH24_034045, DVH24_005478 -> Mixed, incl. RHOBTB3 ATPase cycle, and Phosphatidylinositol 3- and 4-kinase
DVH24_029586, DVH24_008256, DVH24_011793, DVH24_011652, DVH24_034046 -> RHOBTB3 ATPase cycle, and Phosphatidylinositol 3- and 4-kinase
DVH24_028096, DVH24_028121, DVH24_025590, DVH24_012484, DVH24_025494, DVH24_030089, DVH24_039237, DVH24_039817, DVH24_039743, DVH24_040843, DVH24_041392, DVH24_041460, DVH24_005962, DVH24_042126, DVH24_009267, DVH24_028589, DVH24_017025, DVH24_042426, DVH24_042443, DVH24_032408, DVH24_020685, DVH24_023979, DVH24_008500, DVH24_008983, DVH24_010371, DVH24_021407, DVH24_000741, DVH24_000742, DVH24_011519, DVH24_038809, DVH24_005479, DVH24_022860, DVH24_023252, DVH24_026268 -> Protein sumoylation, and DNA topological change
DVH24_028121, DVH24_012484, DVH24_025494, DVH24_030089, DVH24_039237, DVH24_039817, DVH24_039743, DVH24_040843, DVH24_041392, DVH24_041460, DVH24_005962, DVH24_042126, DVH24_009267, DVH24_028589, DVH24_042426, DVH24_042443, DVH24_020685, DVH24_023979, DVH24_008500, DVH24_010371, DVH24_021407, DVH24_000741, DVH24_000742, DVH24_011519, DVH24_038809, DVH24_005479, DVH24_022860, DVH24_023252, DVH24_026268 -> Protein sumoylation, and deSUMOylase activity
DVH24_028121, DVH24_012484, DVH24_025494, DVH24_030089, DVH24_039237, DVH24_039817, DVH24_039743, DVH24_040843, DVH24_041392, DVH24_005962, DVH24_028589, DVH24_042426, DVH24_020685, DVH24_023979, DVH24_008500, DVH24_010371, DVH24_021407, DVH24_000741, DVH24_000742, DVH24_011519, DVH24_038809, DVH24_005479, DVH24_023252, DVH24_026268 -> Protein sumoylation, and deSUMOylase activity
DVH24_028121, DVH24_012484, DVH24_025494, DVH24_030089, DVH24_039817, DVH24_039743, DVH24_005962, DVH24_028589, DVH24_042426, DVH24_020685, DVH24_023979, DVH24_008500, DVH24_010371, DVH24_021407, DVH24_000741, DVH24_000742, DVH24_038809, DVH24_005479, DVH24_026268 -> Protein sumoylation, and SUMO is proteolytically processed
DVH24_028121, DVH24_012484, DVH24_030089, DVH24_039817, DVH24_005962, DVH24_028589, DVH24_042426, DVH24_020685, DVH24_008500, DVH24_021407, DVH24_000741, DVH24_038809, DVH24_005479, DVH24_026268 -> Protein sumoylation
DVH24_030089, DVH24_039817, DVH24_005962, DVH24_028589, DVH24_042426, DVH24_000741, DVH24_026268 -> Protein sumoylation
DVH24_028325, DVH24_037124, DVH24_037126, DVH24_007163, DVH24_025535, DVH24_016380, DVH24_013027, DVH24_042783, DVH24_039519, DVH24_029702, DVH24_040715, DVH24_041407, DVH24_040127, DVH24_027081, DVH24_040132, DVH24_042435, DVH24_020091, DVH24_033416, DVH24_011952, DVH24_013895, DVH24_020814, DVH24_014142, DVH24_014143, DVH24_024674, DVH24_024774, DVH24_035877, DVH24_009989, DVH24_001204, DVH24_026113, DVH24_005280, DVH24_022603, DVH24_014654 -> S-phase kinase-associated protein 1, and Cullin
DVH24_028325, DVH24_037124, DVH24_007163, DVH24_025535, DVH24_013027, DVH24_042783, DVH24_039519, DVH24_029702, DVH24_040715, DVH24_041407, DVH24_040127, DVH24_027081, DVH24_042435, DVH24_020091, DVH24_033416, DVH24_011952, DVH24_020814, DVH24_014143, DVH24_024674, DVH24_024774, DVH24_035877, DVH24_009989, DVH24_001204, DVH24_026113, DVH24_005280, DVH24_022603, DVH24_014654 -> Mixed, incl. S-phase kinase-associated protein 1, and WD repeat-containing protein 86-like
DVH24_037124, DVH24_007163, DVH24_025535, DVH24_013027, DVH24_042783, DVH24_039519, DVH24_029702, DVH24_040715, DVH24_041407, DVH24_027081, DVH24_042435, DVH24_020091, DVH24_033416, DVH24_011952, DVH24_020814, DVH24_014143, DVH24_024774, DVH24_035877, DVH24_009989, DVH24_026113, DVH24_005280, DVH24_022603 -> S-phase kinase-associated protein 1, and Cullin
DVH24_037124, DVH24_007163, DVH24_025535, DVH24_013027, DVH24_042783, DVH24_029702, DVH24_040715, DVH24_041407, DVH24_027081, DVH24_042435, DVH24_033416, DVH24_020814, DVH24_014143, DVH24_024774, DVH24_035877, DVH24_005280, DVH24_022603 -> S-phase kinase-associated protein 1, and Cullin
DVH24_037124, DVH24_007163, DVH24_025535, DVH24_013027, DVH24_029702, DVH24_040715, DVH24_041407, DVH24_042435, DVH24_033416, DVH24_014143, DVH24_005280, DVH24_022603 -> Cullin, and Found in Skp1 protein family
DVH24_037124, DVH24_007163, DVH24_013027, DVH24_029702, DVH24_040715 -> Cullin, and Found in Skp1 protein family
DVH24_025535, DVH24_041407, DVH24_033416, DVH24_014143, DVH24_005280 -> Cullin, and Found in Skp1 protein family
DVH24_042783, DVH24_027081, DVH24_020814, DVH24_024774, DVH24_035877 -> F-box only protein FBXO9/FBXO48, and S-phase kinase-associated protein 1
DVH24_028325, DVH24_040127, DVH24_024674, DVH24_001204, DVH24_014654 -> WD repeat-containing protein 86-like, and S-phase kinase-associated protein 1
DVH24_027372, DVH24_031499, DVH24_028181, DVH24_042474, DVH24_031503, DVH24_042478, DVH24_031188, DVH24_037046, DVH24_013260, DVH24_037125, DVH24_037107, DVH24_029016, DVH24_029915, DVH24_029914, DVH24_040071, DVH24_019269, DVH24_001919, DVH24_041517, DVH24_027216, DVH24_021913, DVH24_000054, DVH24_031914, DVH24_032331, DVH24_020256, DVH24_035876, DVH24_035878, DVH24_008244, DVH24_008241, DVH24_010913, DVH24_015219, DVH24_026424, DVH24_023120, DVH24_022316 -> Protein neddylation, and Cullin binding
DVH24_027372, DVH24_031499, DVH24_028181, DVH24_042478, DVH24_031188, DVH24_013260, DVH24_037125, DVH24_037107, DVH24_029016, DVH24_029915, DVH24_029914, DVH24_040071, DVH24_019269, DVH24_001919, DVH24_041517, DVH24_027216, DVH24_021913, DVH24_000054, DVH24_031914, DVH24_032331, DVH24_020256, DVH24_035876, DVH24_035878, DVH24_008244, DVH24_008241, DVH24_010913, DVH24_023120, DVH24_022316 -> Protein neddylation, and Cullin binding
DVH24_031499, DVH24_028181, DVH24_042478, DVH24_031188, DVH24_013260, DVH24_037125, DVH24_029016, DVH24_040071, DVH24_041517, DVH24_027216, DVH24_021913, DVH24_000054, DVH24_031914, DVH24_032331, DVH24_020256, DVH24_035876, DVH24_035878, DVH24_008241, DVH24_010913, DVH24_023120, DVH24_022316 -> Protein neddylation, and Cullin family
DVH24_028181, DVH24_042478, DVH24_031188, DVH24_013260, DVH24_029016, DVH24_040071, DVH24_041517, DVH24_027216, DVH24_000054, DVH24_031914, DVH24_032331, DVH24_035876, DVH24_008241, DVH24_023120 -> Mixed, incl. NEDD8 activating enzyme activity, and Cullin binding
DVH24_028181, DVH24_013260, DVH24_040071, DVH24_041517, DVH24_032331, DVH24_023120 -> NEDD8 activating enzyme activity, and NEDD8 transferase activity
